Lipoprotein biosynthesis (signal peptide cleavage) in Lachnoanaerobaculum saburreum

Class: Protein modification. Proteins placed by automatic annotation (unreviewed entries).

Other members. Genes: lspA (HMPREF1866_02585, A0A133ZDK4)
